Organism: Oropetium thomaeum
Source: MapMan bin assignment (PLAZA 5.0)

Genes assigned to this bin (1):
- Ot_Chr1_g19247

MapMan bin: Vesicle trafficking > post-Golgi trafficking > vesicle tethering > TRAPP-III-complex-specific components > component TRAPPC11
Identifier: 22.3.4.7.2
Parent bin: Vesicle trafficking > post-Golgi trafficking > vesicle tethering > TRAPP-III-complex-specific components
